Predicted complex PDPN-SLC38A7
Organism: Homo sapiens
Complex Portal accession: CPX-22787

Components:
PDPN (Podoplanin, UniProt Q86YL7)
SLC38A7 (Sodium-coupled neutral amino acid transporter 7, UniProt Q9NVC3)

hu.MAP: huMAP3_05771.1
Evidence: machine learning method evidence used in automatic assertion (ECO:0008004)